# Phenylalanine, tyrosine and tryptophan biosynthesis - Solanum dulcamara (climbing nightshade)
KEGG pathway sdul00400
Organism: Solanum dulcamara (climbing nightshade) (Eukaryotes > Plants > Eudicots > Nightshade family)
Derived from the reference map by orthology, which does not show that the pathway is active here.
Class: Metabolism > Amino acid metabolism

## Shikimate pathway, phosphoenolpyruvate + erythrose-4P => chorismate (module M00022, complete in this genome)
1. Phosphoenolpyruvate + D-Erythrose 4-phosphate => 2-Dehydro-3-deoxy-D-arabino-heptonate 7-phosphate. Phosphoenolpyruvate + D-Erythrose 4-phosphate + H2O <=> 2-Dehydro-3-deoxy-D-arabino-heptonate 7-phosphate + Orthophosphate (R01826, EC 2.5.1.54). Catalysed by 3-deoxy-7-phosphoheptulonate synthase: 129885749, 129902058, 129889264, 129898543.
2. 2-Dehydro-3-deoxy-D-arabino-heptonate 7-phosphate => 3-Dehydroquinate. 2-Dehydro-3-deoxy-D-arabino-heptonate 7-phosphate <=> 3-Dehydroquinate + Orthophosphate (R03083, EC 4.2.3.4). Catalysed by 3-dehydroquinate synthase: 129872242.
3. 3-Dehydroquinate <=> 3-Dehydroshikimate. 3-Dehydroquinate <=> 3-Dehydroshikimate + H2O (R03084, EC 4.2.1.10). Catalysed by 3-dehydroquinate dehydratase / shikimate dehydrogenase: 129887241, 129877262, 129898626.
4. 3-Dehydroshikimate <=> Shikimate. Shikimate + NADP+ <=> 3-Dehydroshikimate + NADPH + H+ (R02413, EC 1.1.1.25). Catalysed by 3-dehydroquinate dehydratase / shikimate dehydrogenase: 129887241, 129877262, 129898626.
5. Shikimate => Shikimate 3-phosphate. ATP + Shikimate <=> ADP + Shikimate 3-phosphate (R02412, EC 2.7.1.71). Catalysed by shikimate kinase: 129902089.
6. Shikimate 3-phosphate <=> 5-O-(1-Carboxyvinyl)-3-phosphoshikimate. Phosphoenolpyruvate + Shikimate 3-phosphate <=> Orthophosphate + 5-O-(1-Carboxyvinyl)-3-phosphoshikimate (R03460, EC 2.5.1.19). Catalysed by 3-phosphoshikimate 1-carboxyvinyltransferase: 129886692, 129880755.
7. 5-O-(1-Carboxyvinyl)-3-phosphoshikimate => Chorismate. 5-O-(1-Carboxyvinyl)-3-phosphoshikimate <=> Chorismate + Orthophosphate (R01714, EC 4.2.3.5). Catalysed by chorismate synthase: 129903495, 129870122.

## Tryptophan biosynthesis, chorismate => tryptophan (module M00023, complete in this genome)
1. Chorismate => Anthranilate. Chorismate + Ammonia <=> Anthranilate + Pyruvate + H2O (R00985, EC 4.1.3.27). Catalysed by anthranilate synthase component I: 129899344, 129900415; anthranilate synthase component II: 129871153. Alternatively: Chorismate + L-Glutamine <=> Anthranilate + Pyruvate + L-Glutamate (R00986, EC 4.1.3.27). Catalysed by anthranilate synthase component I: 129899344, 129900415; anthranilate synthase component II: 129871153.
2. Anthranilate <=> N-(5-Phospho-D-ribosyl)anthranilate. N-(5-Phospho-D-ribosyl)anthranilate + Diphosphate <=> Anthranilate + 5-Phospho-alpha-D-ribose 1-diphosphate (R01073, EC 2.4.2.18). Catalysed by anthranilate phosphoribosyltransferase: 129900691, 129896838.
3. N-(5-Phospho-D-ribosyl)anthranilate <=> 1-(2-Carboxyphenylamino)-1-deoxy-D-ribulose 5-phosphate (R03509, EC 5.3.1.24). Catalysed by phosphoribosylanthranilate isomerase: 129875014.
4. 1-(2-Carboxyphenylamino)-1-deoxy-D-ribulose 5-phosphate <=> Indoleglycerol phosphate. 1-(2-Carboxyphenylamino)-1-deoxy-D-ribulose 5-phosphate <=> Indoleglycerol phosphate + CO2 + H2O (R03508, EC 4.1.1.48). Catalysed by indole-3-glycerol phosphate synthase: 129895418.
5. Indoleglycerol phosphate <=> L-Tryptophan. L-Serine + Indoleglycerol phosphate <=> L-Tryptophan + D-Glyceraldehyde 3-phosphate + H2O (R02722, EC 4.2.1.20). Catalysed by tryptophan synthase alpha chain: 129886244; tryptophan synthase beta chain: 129876346, 129876658, 129876675; tryptophan synthase beta chain: 129882180.

## Phenylalanine biosynthesis, chorismate => arogenate => phenylalanine (module M00910, complete in this genome)
1. Chorismate <=> Prephenate (R01715, EC 5.4.99.5). Catalysed by chorismate mutase: 129904405, 129874350.
2. Prephenate => L-Arogenate. Oxaloacetate + L-Arogenate <=> L-Aspartate + Prephenate (R01731, EC 2.6.1.78). Catalysed by bifunctional aspartate aminotransferase and glutamate/aspartate-prephenate aminotransferase: 129902433. Alternatively: L-Arogenate + 2-Oxoglutarate <=> Prephenate + L-Glutamate (R07276, EC 2.6.1.79). Catalysed by bifunctional aspartate aminotransferase and glutamate/aspartate-prephenate aminotransferase: 129902433.
3. L-Arogenate => L-Phenylalanine. L-Arogenate <=> L-Phenylalanine + H2O + CO2 (R00691, EC 4.2.1.51, 4.2.1.91). Catalysed by arogenate/prephenate dehydratase: 129900367, 129902532, 129903926, 129873836.

## Phenylalanine biosynthesis, chorismate => phenylpyruvate => phenylalanine (module M00024, partly present)
1. Chorismate <=> Prephenate. Reaction R01715 (129904405, 129874350), as in step 1 of module M00910.
2. Prephenate => Phenylpyruvate. Prephenate <=> Phenylpyruvate + H2O + CO2 (R01373, EC 4.2.1.51, 4.2.1.91). Catalysed by arogenate/prephenate dehydratase: 129900367, 129902532, 129903926, 129873836.
3. Phenylpyruvate <=> L-Phenylalanine. L-Phenylalanine + 2-Oxoglutarate <=> Phenylpyruvate + L-Glutamate (R00694, EC 2.6.1.1, 2.6.1.5, 2.6.1.9). Catalysed by aspartate aminotransferase, chloroplastic: 129889088; tyrosine aminotransferase: 129876270, 129889761, 129877595, 129892011, 129892349, 129882273; histidinol-phosphate aminotransferase: 129871208; aspartate aminotransferase, cytoplasmic: 129889434, 129893470; aspartate aminotransferase, mitochondrial: 129877767, 129892425; bifunctional aspartate aminotransferase and glutamate/aspartate-prephenate aminotransferase: 129902433.

## Further reactions
- 3-(4-Hydroxyphenyl)pyruvate <=> L-Tyrosine. L-Tyrosine + 2-Oxoglutarate <=> 3-(4-Hydroxyphenyl)pyruvate + L-Glutamate (R00734, EC 2.6.1.1, 2.6.1.5, 2.6.1.9). Catalysed by aspartate aminotransferase, chloroplastic: 129889088; tyrosine aminotransferase: 129876270, 129889761, 129877595, 129892011, 129892349, 129882273; histidinol-phosphate aminotransferase: 129871208; aspartate aminotransferase, cytoplasmic: 129889434, 129893470; aspartate aminotransferase, mitochondrial: 129877767, 129892425; bifunctional aspartate aminotransferase and glutamate/aspartate-prephenate aminotransferase: 129902433.
- L-Arogenate => L-Tyrosine. L-Arogenate + NADP+ <=> L-Tyrosine + CO2 + NADPH + H+ (R00733, EC 1.3.1.78). Catalysed by arogenate dehydrogenase (NADP+), plant: 129901664, 129891440, 129881510.
- Indoleglycerol phosphate <=> Indole. Indoleglycerol phosphate <=> Indole + D-Glyceraldehyde 3-phosphate (R02340, EC 4.2.1.20). Catalysed by tryptophan synthase alpha chain: 129886244; tryptophan synthase beta chain: 129876346, 129876658, 129876675; tryptophan synthase beta chain: 129882180.
- Indole => L-Tryptophan. L-Serine + Indole <=> L-Tryptophan + H2O (R00674, EC 4.2.1.20). Catalysed by tryptophan synthase alpha chain: 129886244; tryptophan synthase beta chain: 129876346, 129876658, 129876675; tryptophan synthase beta chain: 129882180.

## Modules complete in this genome
- Shikimate pathway, phosphoenolpyruvate + erythrose-4P => chorismate (M00022)
- Tryptophan biosynthesis, chorismate => tryptophan (M00023)
- Tyrosine biosynthesis, chorismate => arogenate => tyrosine (M00040)
- Phenylalanine biosynthesis, chorismate => arogenate => phenylalanine (M00910)
